N(7)-methylguanine-tRNA biosynthesis in Komagataeibacter diospyri

Class: tRNA modification. Proteins placed by automatic annotation (unreviewed entries).

Member: tRNA (guanine(46)-N(7))-methyltransferase (EC 2.1.1.33). Genes: trmB (MSKU9_2216, A0A4P5P0N9)
  guanosine(46) in tRNA + S-adenosyl-L-methionine = N(7)-methylguanosine(46) in tRNA + S-adenosyl-L-homocysteine [RHEA:42708]
